Cell cycle organisation > germline development > male germ cell division > regulatory factor (DUO3)
Tripterygium wilfordii, MapMan bin assignment (PLAZA 5.0)

Identifier: 13.7.1.3
Parent bin: Cell cycle organisation > germline development > male germ cell division

Genes assigned to this bin (2):
- TWI38G1729
- TWI38G1984
